Target: Mrps18a
Organism: Mus musculus (translated from human by orthology)
Evidence: text mining, prediction, high-throughput screens or automatic expansion of pathway diagrams; not curated as such by hand
Identifier: D3Z603

Text-mined or predicted regulation:
1. Transcription factors without a cited paper, each regulates transcription of Mrps18a: Cebpa, Ctcf, E2f1, E2f4, Egr1, Esr1, Ets1, Foxa1, Gata2, Hnf4a, Mitf, Spi1, Tfap2c, Znf263 [PAZAR, DoRothEA confidence D]; Fos, Stat1 [JASPAR, PAZAR, DoRothEA confidence C]